Organism: Spirodela polyrhiza
Source: MapMan bin assignment (MapMan store resource 545)

Component (5):
spipo15g0044400, spipo24g0032100, spipo4g0002100, spipo8g0026100, spipo9g0013200

Component (9):
spipo14g0023000, spipo29g0019400, spipo2g0080600, spipo3g0039300, spipo5g0043500, spipo5g0043600, spipo6g0067100, spipo8g0022600, spipo9g0015500

Component (8):
spipo12g0022400, spipo5g0019500, spipo9g0060400, spipo2g0025000, spipo0g0105000, spipo13g0054200, spipo5g0046200, spipo5g0046300

MapMan bin: RNA biosynthesis > transcriptional regulation > NF-Y transcription factor complex
Identifier: 15.5.49
Parent bin: RNA biosynthesis > transcriptional regulation
Child terms with annotated genes: RNA biosynthesis > transcriptional regulation > NF-Y transcription factor complex > component NF-YA (5); RNA biosynthesis > transcriptional regulation > NF-Y transcription factor complex > component NF-YB (9); RNA biosynthesis > transcriptional regulation > NF-Y transcription factor complex > component NF-YC (8)
